Phospholipid metabolism in Microbacterium oleivorans

Class: Lipid metabolism. Proteins placed by automatic annotation (unreviewed entries).

Other members. Genes: BW34_02789 (A0A031FKE7)
